Organism: Triticum aestivum
Source: MapMan bin assignment (PLAZA 5.0)

Genes assigned to this bin (12):
LOC100136971 LOC100136972 LOC123045624 LOC123053473 LOC123127529 LOC123127724 LOC123144624 LOC123144872 LOC123149308 LOC123157423 LOC123164714 LOC123189391

MapMan bin: External stimuli response > light > UV-A/blue light > cryptochrome-mediated photoperception > cryptochrome photoreceptor (CRY)
Identifier: 26.1.2.1.1
Parent bin: External stimuli response > light > UV-A/blue light > cryptochrome-mediated photoperception
